One subsystem of 2817477.3 (emmamglass/ProbioticsAndWomensHealth), a genome-scale metabolic model of Bacillus paramobilis: 21 reactions and 31 genes.
The model file names no subsystems; reactions are grouped by the subsystem or pathway that their identifiers have in BiGG, VMH, KEGG or MetaCyc, so a group may be only a fragment of its pathway.
Identifiers like cace:CACET_c30780 are KEGG genes, often of other species, which seem to stand in for this genome's matching genes.

1. L-Arogenate hydro-lyase (decarboxylating), EC 4.2.1.51, 4.2.1.91
   Pretyrosine + H+ => L-Phenylalanine + H2O + CO2  (cytosol)
   Genes: cace:CACET_c30780 or ipo:Ilyop_1568 or btro:FJR70_15975 or amim:MIM_c06300 or dho:Dia5BBH33_14200 or fva:FV113G1_16900

2. Dahpsyn-Rxn.N, EC 2.5.1.54, 4.1.2.15
   D-Erythrose4-phosphate + H2O + Phosphoenolpyruvate => DAHP + Phosphate  (cytosol)
   Genes: bcz:BCE33L2677

3. 3-Dehydroquinate-Synthase-Rxn.D, EC 4.2.3.4
   DAHP => Phosphate + 5-Dehydroquinate  (cytosol)
   Genes: bwd:CT694_08395

4. 3-DEHYDROQUINATE-DEHYDRATASE-RXN, EC 4.2.1.10
   5-Dehydroquinate <=> 3-Dehydroshikimate + H2O  (cytosol)
   Genes: bca:BCE_4272 or puv:PUV_21100

5. Shikimate 5-Dehydrogenase, EC 1.1.1.25, 1.1.1.282
   NADP + Shikimate <=> NADPH + H+ + 3-Dehydroshikimate  (cytosol)
   Genes: bcz:BCE33L4080 or msu:MS0133 or puv:PUV_21100

6. 3-Dehydroshikimate hydro-lyase, EC 4.2.1.118
   3-Dehydroshikimate => Protocatechuate + H2O  (cytosol)
   Genes: bwd:CT694_10825

7. 2-amino-3,7-dideoxy-D-threo-hept-6-ulosonate synthase, EC 2.2.1.-, 2.2.1.10, 4.1.2.-
   6-deoxy-5-ketofructose 1-phosphate + L-Aspartate4-semialdehyde <=> Hydroxypyruvaldehyde phosphate + 2-Amino-3,7-dideoxy-D-threo-hept-6-ulosonic acid  (cytosol)
   Genes: dov:DSCO28_33870

8. ATP:shikimate 3-phosphotransferase, EC 2.7.1.71
   Shikimate + ATP <=> ADP + H+ + 3-phosphoshikimate  (cytosol)
   Genes: bwd:CT694_22800

9. 3-Phosphoshikimate 1-Carboxyvinyltransferase, EC 2.5.1.19
   3-phosphoshikimate + Phosphoenolpyruvate => 5-O--1-Carboxyvinyl-3-phosphoshikimate + Phosphate  (cytosol)
   Genes: bcer:BCK_20135 or emg:BBD33_02220 or rar:RIA_1481 or elt:FGE20_03965

10. Chorismate Synthase, EC 4.2.3.5
   5-O--1-Carboxyvinyl-3-phosphoshikimate => Phosphate + Chorismate  (cytosol)
   Genes: bcz:BCE33L1398 or bcu:BCAH820_2956

11. Chorismate Mutase, EC 5.4.99.5
   Chorismate => Prephenate  (cytosol)
   Genes: bcz:BCE33L2677

12. Prephenate Dehydratase, EC 4.2.1.51, 4.2.1.91
   Prephenate + H+ => Phenylpyruvate + H2O + CO2  (cytosol)
   Genes: cace:CACET_c30780 or ipo:Ilyop_1568 or btro:FJR70_15975 or amim:MIM_c06300 or dho:Dia5BBH33_14200 or fva:FV113G1_16900

13. L-arogenate:2-oxoglutarate aminotransferase, EC 2.6.1.57, 2.6.1.78
   Oxaloacetate + Pretyrosine <=> L-Aspartate + Prephenate  (cytosol)
   Genes: mdv:C5Q96_00430

14. Prephenate Dehydrogenase, EC 1.3.1.12
   NAD + Prephenate => NADH + CO2 + p-hydroxyphenylpyruvate  (cytosol)
   Genes: bthu:YBT1518_16265

15. ANS, EC 4.1.3.27
   L-Glutamine + Chorismate => Pyruvate + L-Glutamate + H+ + Anthranilate  (cytosol)
   Genes: bwd:CT694_06705 or bcx:BCA_1278

16. ANPRT, EC 2.4.2.18
   Anthranilate + PRPP => N-5-phosphoribosyl-anthranilate + PPi + H+  (cytosol)
   Genes: btl:BALH_1097 or daa:AKL17_1428

17. Pra Isomerase, EC 5.3.1.24
   N-5-phosphoribosyl-anthranilate <=> 1-(2-carboxyphenylamino)-1-deoxyribulose 5-phosphate  (cytosol)
   Genes: bca:BCE_1360

18. 1-(2-Carboxyphenylamino)-1-deoxy-D-ribulose-5-phosphate, EC 4.1.1.48
   H+ + 1-(2-carboxyphenylamino)-1-deoxyribulose 5-phosphate => H2O + CO2 + Indoleglycerol phosphate  (cytosol)
   Genes: bwd:CT694_06720

19. (1S,2R)-1-C-(Indol-3-Yl)Glycerol 3-Phosphate D-Glyceraldehyde-3-Phosphate-Lyase, EC 4.1.2.8, 4.2.1.20
   Indoleglycerol phosphate <=> indol + Glyceraldehyde3-phosphate  (cytosol)
   Genes: bwd:CT694_06735 or bcb:BCB4264_A1296

20. L-Serine hydro-lyase (adding indoleglycerol-phosphate), EC 4.2.1.122, 4.2.1.20
   L-Serine + indol => L-Tryptophan + H2O  (cytosol)
   Genes: bwd:CT694_06735 or bcb:BCB4264_A1296

21. Chorismate Pyruvate-Lyase (Amino-Accepting; Anthranilate-Forming), EC 4.1.3.27
   NH3 + Chorismate => H2O + Pyruvate + H+ + Anthranilate  (cytosol)
   Genes: bwd:CT694_06705 or bcx:BCA_1278

Genes: bca:BCE_4272, puv:PUV_21100, cace:CACET_c30780, ipo:Ilyop_1568, btro:FJR70_15975, amim:MIM_c06300, dho:Dia5BBH33_14200, fva:FV113G1_16900, bwd:CT694_06735, bcb:BCB4264_A1296, bcz:BCE33L2677, btl:BALH_1097, daa:AKL17_1428, bcer:BCK_20135, emg:BBD33_02220, rar:RIA_1481, elt:FGE20_03965, bcz:BCE33L1398, bcu:BCAH820_2956, dov:DSCO28_33870, bwd:CT694_08395, bwd:CT694_22800, bwd:CT694_06705, bcx:BCA_1278, bcz:BCE33L4080, msu:MS0133, mdv:C5Q96_00430, bwd:CT694_10825, bthu:YBT1518_16265, bca:BCE_1360, bwd:CT694_06720

Subsystem: Phenylalanine, tyrosine and tryptophan biosynthesis